Organism: Selaginella moellendorffii
Source: MapMan bin assignment (PLAZA 5.0)

Genes assigned to this bin (1):
- SMO367G1222

MapMan bin: RNA processing > pre-mRNA splicing > U1/U2/U4/U5-associated Sm accessory ribonucleoprotein complex > component Sm-B
Identifier: 16.2.2.1
Parent bin: RNA processing > pre-mRNA splicing > U1/U2/U4/U5-associated Sm accessory ribonucleoprotein complex
